# Cell cycle organisation > cytokinesis > cell-plate formation > protein kinase (alpha-AURORA/AUR)

Organism: Triticum dicoccoides
Source: MapMan bin assignment (PLAZA 5.0)

Genes assigned to this bin (2):
- LOC119275073 (serine/threonine-protein kinase Aurora-2)
- LOC119267215 (serine/threonine-protein kinase Aurora-2-like)

Identifier: 13.4.2.1
Parent bin: Cell cycle organisation > cytokinesis > cell-plate formation
